Pathway: Propanoate metabolism - Pseudomyxococcus flavus
KEGG pathway pfly00640
Organism: Pseudomyxococcus flavus (Prokaryotes > Bacteria > Myxococcota > Pseudomyxococcus)
Genes are placed on KEGG's reference pathway by orthology. The organism may not use every step.
Only part of this genome's gene assignments is listed here.
Class: Metabolism > Carbohydrate metabolism

[Reactions]
- Propenoyl-CoA <=> 3-Hydroxypropionyl-CoA. 3-Hydroxypropionyl-CoA <=> Propenoyl-CoA + H2O (R03045, EC 4.2.1.17). Catalysed by 3-hydroxyacyl-CoA dehydrogenase / enoyl-CoA hydratase / 3-hydroxybutyryl-CoA epimerase: VZL07_11705.
- (Z)-But-2-ene-1,2,3-tricarboxylate <=> (2S,3R)-3-Hydroxybutane-1,2,3-tricarboxylate. (2S,3R)-3-Hydroxybutane-1,2,3-tricarboxylate <=> (Z)-But-2-ene-1,2,3-tricarboxylate + H2O (R04425, EC 4.2.1.99). Catalysed by aconitate hydratase A / 2-methylisocitrate dehydratase: acnA (VZL07_20850).
- (2S,3R)-3-Hydroxybutane-1,2,3-tricarboxylate <=> Succinate. (2S,3R)-3-Hydroxybutane-1,2,3-tricarboxylate <=> Pyruvate + Succinate (R00409, EC 4.1.3.30). Catalysed by isocitrate/methylisocitrate lyase: aceA (VZL07_08815).
- Enzyme N6-(dihydrolipoyl)lysine => Enzyme N6-(lipoyl)lysine. Enzyme N6-(dihydrolipoyl)lysine + NAD+ <=> Enzyme N6-(lipoyl)lysine + NADH + H+ (R07618, EC 1.8.1.4). Catalysed by dihydrolipoyl dehydrogenase: lpdA (VZL07_36550).
- Acetyl-CoA => Malonyl-CoA. ATP + Acetyl-CoA + HCO3- <=> ADP + Orthophosphate + Malonyl-CoA (R00742, EC 6.4.1.2). Catalysed by acetyl-CoA carboxylase carboxyl transferase subunit beta: accD (VZL07_28370).
- Succinate <=> Succinyl-CoA. ATP + Succinate + CoA <=> ADP + Orthophosphate + Succinyl-CoA (R00405, EC 6.2.1.5). Catalysed by succinyl-CoA synthetase alpha subunit: sucD (VZL07_33270); succinyl-CoA synthetase beta subunit: sucC (VZL07_33265).
